Organism: Prunus persica
Source: PpersicaCyc enzyme list, placed on PMN pathways by enzyme name (computationally predicted pathway/genome database)

Steps:
1. α-D-galactopyranose + ATP => H+ + α-D-galactose 1-phosphate + ADP (EC 2.7.1.6)
   enzyme: galactokinase, encoded by Prupe.1G114000
2. H+ + α-D-galactose 1-phosphate + UTP => UDP-α-D-galactose + diphosphate (EC 2.7.7.10, 2.7.7.64)
   enzyme: UDP-galactose pyrophosphorylase, encoded by Prupe.1G488700
3. UDP-α-D-galactose <=> UDP-α-D-glucose (EC 5.1.3.2)
   enzyme: UDP-glucose 4-epimerase, encoded by Prupe.5G093300, Prupe.5G121200, Prupe.1G114000

Genes (4): Prupe.1G114000, Prupe.1G488700, Prupe.5G093300, Prupe.5G121200

The pathway described above is: D-galactose detoxification

Identifier: PWY-3821
Synonyms: UDP-D-galatose biosynthesis (from D-galactose)
Pathway class: Detoxification
Linked pathways: UDP-α-D-glucose -> UDP-α-D-xylose biosynthesis -> sucrose biosynthesis I (from photosynthesis)
Evidence in the reference record: computational

Summary (from the reference record of this pathway):
Even at low concentrations, free galactose and its derivatives are toxic to plants. This has been shown to be due to the inhibition of incorporation of glucose into cellulose, which in turns results in an inhibition of elongation of growth. However the molecular basis galactose toxicity is unclear. Feeding inhibitory concentrations of external galactose to intact roots is linked to an increase in galactose-1-phosphate but a decrease of UDP-galactose. It was shown that galactose-1-phosphate can act as a competitive inhibitor of UTP:glucose-1-phosphate uridyl transferase thereby inhibiting the formation of UDP-glucose, a precursor of cellulose biosynthesis (note that it was subsequently argued that the concentration of galactose-1-phosphate used in the experiment is unlikely to be physiological [PMID 9225860]. Other studies using galactose-resistant cell lines offered UDP-galactose as the main toxic metabolite (resistant lines were characterized by increased levels of UDP-galactose-4-epimerase). Irrespective of the exact mode of toxicity, plants must exercise a tight control over the levels of free galactose and its phosphorylated derivatives. Although galactose degradation is often understood to occur via the transfer of the UDP moiety of UDP-glucose to galactose-1-phosphate to form UDP-galactose (Leloir pathway, see galactose degradation I (Leloir pathway)), the degradation of galactose has also been shown in plants to occur via the conversion of galactose-1-phosphate to UDP-galactose by an uridyltransferase using UTP as uridine diphosphate source. The uridylation of galactose-1-phosphate is followed by the epimerization of UDP-galactose into UDP-glucose which is thought to play a central role as 'branch point' metabolite (formation of glucose-1-phosphate for energy needs, synthesis of transportable sucrose, or cell-wall synthesis in developing seedlings).
